Fatty acid synthesis in Vibrio natriegens NBRC 15636 = ATCC 14048 = DSM 759
Subsystem of modelc (27410/27410-2020-group-project-group-7_vibrio-natriegens), a genome-scale metabolic model of Vibrio natriegens NBRC 15636 = ATCC 14048 = DSM 759. It holds 14 reactions and 4 genes.
The model file names no subsystems; reactions are grouped by the subsystem or pathway that their identifiers have in BiGG, VMH, KEGG or MetaCyc, so a group may be only a fragment of its pathway.

- Acetoacetyl-ACP + 11 H+ + 3 Malonyl-[acyl-carrier protein] + 8 NADPH => 3 Acyl carrier protein + 3 CO2 + Decanoyl-ACP (n-C10:0ACP) + 4 H2O + 8 NADP+ in the cytosol. Fatty acid biosynthesis (n-C10:0), encoded by WP_020333770.1 or (WP_020333770.1 and WP_020334789.1).
- Decanoyl-ACP (n-C10:0ACP) + 3 H+ + Malonyl-[acyl-carrier protein] + 2 NADPH => Acyl carrier protein + CO2 + Dodecanoyl-ACP (n-C12:0ACP) + H2O + 2 NADP+ in the cytosol. Fatty acid biosynthesis (n-C12:0), encoded by WP_020333770.1 or (WP_020333770.1 and WP_020334789.1).
- Dodecanoyl-ACP (n-C12:0ACP) + 3 H+ + Malonyl-[acyl-carrier protein] + 2 NADPH => Acyl carrier protein + CO2 + H2O + Myristoyl-ACP (n-C14:0ACP) + 2 NADP+ in the cytosol. Fatty acid biosynthesis (n-C14:0), encoded by WP_020333770.1 or (WP_020333770.1 and WP_020334789.1).
- 3 H+ + Malonyl-[acyl-carrier protein] + Myristoyl-ACP (n-C14:0ACP) + 2 NADPH => Acyl carrier protein + CO2 + H2O + 2 NADP+ + Palmitoyl-ACP (n-C16:0ACP) in the cytosol. Fatty acid biosynthesis (n-C16:0), encoded by WP_020333770.1 or (WP_020333770.1 and WP_020334789.1).
- 3 H+ + Malonyl-[acyl-carrier protein] + 2 NADPH + Palmitoyl-ACP (n-C16:0ACP) => Acyl carrier protein + CO2 + H2O + 2 NADP+ + Octadecanoyl-ACP (n-C18:0ACP) in the cytosol. Fatty acid biosynthesis (n-C18:0), encoded by WP_020333770.1 or (WP_020333770.1 and WP_020334789.1).
- 2 H+ + Malonyl-[acyl-carrier protein] + NADPH + Palmitoyl-ACP (n-C16:0ACP) => Acyl carrier protein + CO2 + H2O + NADP+ + Cis-octadec-11-enoyl-[acyl-carrier protein] (n-C18:1) in the cytosol. Fatty acid biosynthesis (n-C18:1), encoded by WP_020333770.1 or (WP_020333770.1 and WP_020334789.1).
- 2 H+ + Malonyl-[acyl-carrier protein] + NADPH + Palmitoyl-ACP (n-C16:0ACP) => (R)-3-Hydroxyoctadecanoyl-[acyl-carrier protein] + Acyl carrier protein + CO2 + NADP+ in the cytosol. KAS HP2, encoded by WP_020333736.1 or WP_020333770.1 or (WP_020333770.1 and WP_020334789.1).
- 2 H+ + Malonyl-[acyl-carrier protein] + Myristoyl-ACP (n-C14:0ACP) + NADPH => Acyl carrier protein + CO2 + H2O + Cis-hexadec-9-enoyl-[acyl-carrier protein] (n-C16:1) + NADP+ in the cytosol. Fatty acid biosynthesis (n-C16:1), encoded by WP_020333770.1 or (WP_020333770.1 and WP_020334789.1).
- 2 H+ + Malonyl-[acyl-carrier protein] + Myristoyl-ACP (n-C14:0ACP) + NADPH => R-3-hydroxypalmitoyl-[acyl-carrier protein] + Acyl carrier protein + CO2 + NADP+ in the cytosol. KAS HP, encoded by WP_020333770.1 or (WP_020333770.1 and WP_020334789.1).
- Dodecanoyl-ACP (n-C12:0ACP) + 2 H+ + Malonyl-[acyl-carrier protein] + NADPH => Acyl carrier protein + CO2 + H2O + NADP+ + Cis-tetradec-7-enoyl-[acyl-carrier protein] (n-C14:1) in the cytosol. Fatty acid biosynthesis (n-C14:1), encoded by WP_020333770.1 or (WP_020333770.1 and WP_020334789.1).
- Acetoacetyl-ACP + 23 H+ + 7 Malonyl-[acyl-carrier protein] + 16 NADPH => 7 Acyl carrier protein + 7 CO2 + 8 H2O + 16 NADP+ + Octadecanoyl-ACP (n-C18:0ACP) in the cytosol. C180SN, encoded by WP_020333736.1.
- Acetyl-CoA + 23 H+ + 8 Malonyl-CoA + 16 NADPH => 8 CO2 + 9 CoA + 7 H2O + 16 NADP+ + Octadecanoate (n-C18:0) in the cytosol. B-ketoacyl synthetase (octadecanoate) (EC 2.3.1.41), encoded by WP_020334842.1.
- Acetyl-CoA + 22 H+ + 8 Malonyl-CoA + 15 NADPH => 8 CO2 + 9 CoA + 7 H2O + 15 NADP+ + Octadecenoate (n-C18:1) in the cytosol. B-ketoacyl synthetase (n-C18:1), encoded by WP_020334842.1.
- Acetyl-CoA + 19 H+ + 7 Malonyl-CoA + 13 NADPH => 7 CO2 + 8 CoA + 6 H2O + Hexadecenoate (n-C16:1) + 13 NADP+ in the cytosol. B-ketoacyl synthetase (n-C16:1), encoded by WP_020334842.1.